# One carbon pool by folate - Corynebacterium fournieri
KEGG pathway cfou00670
Organism: Corynebacterium fournieri (Prokaryotes > Bacteria > Actinomycetota > Corynebacterium)
Projected from a reference pathway through KEGG orthologs, so not all of it need apply to this organism.
Class: Metabolism > Metabolism of cofactors and vitamins

[C1-unit interconversion, prokaryotes (module M00140, complete in this genome)]
1) Tetrahydrofolate <=> 5,10-Methylenetetrahydrofolate. 5,10-Methylenetetrahydrofolate + Glycine + H2O <=> Tetrahydrofolate + L-Serine (R00945, EC 2.1.2.1). Catalysed by glycine hydroxymethyltransferase: glyA1 (CFOUR_03960).
2) 5,10-Methylenetetrahydrofolate <=> 5,10-Methenyltetrahydrofolate. 5,10-Methylenetetrahydrofolate + NADP+ <=> 5,10-Methenyltetrahydrofolate + NADPH (R01220, EC 1.5.1.5). Catalysed by methylenetetrahydrofolate dehydrogenase (NADP+) / methenyltetrahydrofolate cyclohydrolase: folD (CFOUR_02175).
3) 5,10-Methenyltetrahydrofolate <=> 10-Formyltetrahydrofolate. 5,10-Methenyltetrahydrofolate + H2O <=> 10-Formyltetrahydrofolate + H+ (R01655, EC 3.5.4.9). Catalysed by methylenetetrahydrofolate dehydrogenase (NADP+) / methenyltetrahydrofolate cyclohydrolase: folD.
4) 10-Formyltetrahydrofolate <=> Tetrahydrofolate. Tetrahydrofolate + Formate + ATP <=> ADP + Orthophosphate + 10-Formyltetrahydrofolate (R00943, EC 6.3.4.3). Catalysed by formate--tetrahydrofolate ligase: fhs (CFOUR_05815).

[Further reactions]
- L-Methionine => S-Adenosyl-L-methionine. Orthophosphate + Diphosphate + S-Adenosyl-L-methionine <=> ATP + L-Methionine + H2O (R00177, EC 2.5.1.6). Catalysed by S-adenosylmethionine synthetase: metK (CFOUR_06190).
- Tetrahydrofolate <=> 5,10-Methylenetetrahydrofolate. [Protein]-S8-aminomethyldihydrolipoyllysine + Tetrahydrofolate <=> Dihydrolipoylprotein + 5,10-Methylenetetrahydrofolate + Ammonia (R04125, EC 2.1.2.10). Catalysed by glycine cleavage system T protein (aminomethyltransferase): gcvT (CFOUR_07765).
- 5,10-Methylenetetrahydrofolate <=> Dihydrofolate. dUMP + 5,10-Methylenetetrahydrofolate <=> Dihydrofolate + dTMP (R02101, EC 2.1.1.45). Catalysed by thymidylate synthase: thyA (CFOUR_03205).
- Dihydrofolate <=> Tetrahydrofolate. Tetrahydrofolate + NAD+ <=> Dihydrofolate + NADH + H+ (R00936, EC 1.5.1.3). Catalysed by dihydrofolate reductase: folA (CFOUR_03200).
- Dihydrofolate <=> Tetrahydrofolate. Tetrahydrofolate + NADP+ <=> Dihydrofolate + NADPH + H+ (R00939, EC 1.5.1.3). Catalysed by dihydrofolate reductase: folA.
- 5,10-Methylenetetrahydrofolate <=> Tetrahydrofolate. 5,10-Methylenetetrahydrofolate + dUMP + NADPH + H+ <=> Tetrahydrofolate + dTMP + NADP+ (R06613, EC 2.1.1.148). Catalysed by thymidylate synthase (FAD): thyX (CFOUR_06860).
- 5,10-Methylenetetrahydrofolate => 5-Methyltetrahydrofolate. 5-Methyltetrahydrofolate + NAD+ <=> 5,10-Methylenetetrahydrofolate + NADH + H+ (R07168, EC 1.5.1.54). Catalysed by methylenetetrahydrofolate reductase (NADH): metF (CFOUR_00130).
- 5,10-Methenyltetrahydrofolate => Folinic acid. Folinic acid <=> 5,10-Methenyltetrahydrofolate + H2O (R02300, EC 2.1.2.10). Catalysed by glycine cleavage system T protein (aminomethyltransferase): gcvT.
- Folinic acid => 5,10-Methenyltetrahydrofolate. ATP + Folinic acid + H+ <=> ADP + Orthophosphate + 5,10-Methenyltetrahydrofolate (R02301, EC 6.3.3.2). Catalysed by 5-formyltetrahydrofolate cyclo-ligase: CFOUR_03380.
- 5,10-Methenyltetrahydrofolate => Tetrahydrofolate. 5'-Phosphoribosylglycinamide + 5,10-Methenyltetrahydrofolate + H2O <=> 5'-Phosphoribosyl-N-formylglycinamide + Tetrahydrofolate (R04326, EC 2.1.2.2). Catalysed by phosphoribosylglycinamide formyltransferase 1: purN (CFOUR_03280).
- 10-Formyltetrahydrofolate <=> Tetrahydrofolate. 10-Formyltetrahydrofolate + 5'-Phosphoribosylglycinamide <=> Tetrahydrofolate + 5'-Phosphoribosyl-N-formylglycinamide (R04325, EC 2.1.2.2). Catalysed by phosphoribosylglycinamide formyltransferase 1: purN.
- 10-Formyltetrahydrofolate <=> Tetrahydrofolate. 10-Formyltetrahydrofolate + 1-(5'-Phosphoribosyl)-5-amino-4-imidazolecarboxamide <=> Tetrahydrofolate + 1-(5'-Phosphoribosyl)-5-formamido-4-imidazolecarboxamide (R04560, EC 2.1.2.3). Catalysed by phosphoribosylaminoimidazolecarboxamide formyltransferase / IMP cyclohydrolase: purH (CFOUR_03285).
- Folate => Tetrahydrofolate. Tetrahydrofolate + 2 NAD+ <=> Folate + 2 NADH + 2 H+ (R00937, EC 1.5.1.3). Catalysed by dihydrofolate reductase: folA.
- Folate => Tetrahydrofolate. Tetrahydrofolate + 2 NADP+ <=> Folate + 2 NADPH + 2 H+ (R00940, EC 1.5.1.3). Catalysed by dihydrofolate reductase: folA.
- Folate <=> Dihydrofolate. Dihydrofolate + NAD+ <=> Folate + NADH + H+ (R02235, EC 1.5.1.3). Catalysed by dihydrofolate reductase: folA.
- Folate <=> Dihydrofolate. Dihydrofolate + NADP+ <=> Folate + NADPH + H+ (R02236, EC 1.5.1.3). Catalysed by dihydrofolate reductase: folA.

[Other genes on the map]
- gcvP (CFOUR_07760): Glycine dehydrogenase (decarboxylating) [K00281; EC 1.4.4.2]
- lpd (CFOUR_00970): Dihydrolipoyl dehydrogenase [K00382; EC 1.8.1.4]
- gcvH (CFOUR_07770): Glycine cleavage system H protein [K02437]

[Modules complete in this genome]
- Tetrahydrofolate biosynthesis, GTP => THF (M00126)
- C1-unit interconversion, prokaryotes (M00140)
- Glycine cleavage system (M00621)
